Organism: Brassica napus
Source: MapMan bin assignment (PLAZA 5.0)

Regulatory nucleoporin (4):
A06p31700 A07p23420 C03p61260 C06p24500

Cyclin-dependent kinase inhibitor (9):
A03p01700, A03p36610, A05p38650, A10p31620, C02p01940, C03p02070, C03p44240, C05p57520, C09p72290

MapMan bin: Multi-process regulation > Programmed Cell Death (PCD) system > CPR5-CKI signalling pathway
Identifier: 27.2.9
Parent bin: Multi-process regulation > Programmed Cell Death (PCD) system
Child terms with annotated genes: Multi-process regulation > Programmed Cell Death (PCD) system > CPR5-CKI signalling pathway > regulatory nucleoporin (CPR5) (4); Multi-process regulation > Programmed Cell Death (PCD) system > CPR5-CKI signalling pathway > cyclin-dependent kinase inhibitor (SIM) (9)
